# Fructose and mannose metabolism - Cyanobacterium stanieri
KEGG pathway csn00051
Organism: Cyanobacterium stanieri (Prokaryotes > Bacteria > Cyanobacteriota > Cyanobacterium)
Genes are placed on KEGG's reference pathway by orthology. The organism may not use every step.
Class: Metabolism > Carbohydrate metabolism

GDP-Man biosynthesis, Fru-6P => GDP-Man (module M01000, complete in this genome):
(1) D-Fructose 6-phosphate <=> D-Mannose 6-phosphate. D-Mannose 6-phosphate <=> D-Fructose 6-phosphate (R00772, EC 5.3.1.8). Catalysed by mannose-6-phosphate isomerase: Cyast_1406, Cyast_1794.
(2) D-Mannose 6-phosphate <=> D-Mannose 1-phosphate (R01818, EC 5.4.2.8). Catalysed by mannose-1-phosphate guanylyltransferase / phosphomannomutase: Cyast_1474.
(3) D-Mannose 1-phosphate => GDP-mannose. GTP + D-Mannose 1-phosphate <=> Diphosphate + GDP-mannose (R00885, EC 2.7.7.13). Catalysed by mannose-1-phosphate guanylyltransferase: Cyast_2628; mannose-1-phosphate guanylyltransferase: Cyast_2313; mannose-1-phosphate guanylyltransferase / phosphomannomutase: Cyast_1474.

GDP-L-Fuc biosynthesis, GDP-Man => GDP-L-Fuc (module M01016, complete in this genome):
(1) GDP-mannose => GDP-4-dehydro-6-deoxy-D-mannose. GDP-mannose <=> GDP-4-dehydro-6-deoxy-D-mannose + H2O (R00888, EC 4.2.1.47). Catalysed by GDPmannose 4,6-dehydratase: Cyast_1161, Cyast_1253.
(2) GDP-4-dehydro-6-deoxy-D-mannose => GDP-L-fucose. GDP-L-fucose + NADP+ <=> GDP-4-dehydro-6-deoxy-D-mannose + NADPH + H+ (R05692, EC 1.1.1.271). Catalysed by GDP-L-fucose synthase: Cyast_0429.

Further reactions:
D-Fructose 6-phosphate => D-Fructose 1,6-bisphosphate. ATP + D-Fructose 6-phosphate <=> ADP + D-Fructose 1,6-bisphosphate (R00756, EC 2.7.1.11). Catalysed by ATP-dependent phosphofructokinase / diphosphate-dependent phosphofructokinase: Cyast_1226.
D-Fructose 1,6-bisphosphate => D-Fructose 6-phosphate. D-Fructose 1,6-bisphosphate + H2O <=> D-Fructose 6-phosphate + Orthophosphate (R00762, EC 3.1.3.11). Catalysed by fructose-1,6-bisphosphatase I: Cyast_1038; fructose-1,6-bisphosphatase II / sedoheptulose-1,7-bisphosphatase: Cyast_0128.
D-Fructose 6-phosphate <=> D-Fructose 1,6-bisphosphate. Diphosphate + D-Fructose 6-phosphate <=> Orthophosphate + D-Fructose 1,6-bisphosphate (R00764, EC 2.7.1.90). Catalysed by ATP-dependent phosphofructokinase / diphosphate-dependent phosphofructokinase: Cyast_1226.
D-Fructose 1,6-bisphosphate <=> D-Glyceraldehyde 3-phosphate. D-Fructose 1,6-bisphosphate <=> Glycerone phosphate + D-Glyceraldehyde 3-phosphate (R01068, EC 4.1.2.13). Catalysed by fructose-bisphosphate aldolase, class II: Cyast_0008.
D-Glyceraldehyde 3-phosphate <=> Glycerone phosphate (R01015, EC 5.3.1.1). Catalysed by triosephosphate isomerase (TIM): Cyast_0131.
D-Fructose 1-phosphate <=> Glycerone phosphate + D-Glyceraldehyde (R02568, EC 4.1.2.13). Catalysed by fructose-bisphosphate aldolase, class II: Cyast_0008.

Modules complete in this genome:
GDP-L-Fuc biosynthesis, GDP-Man => GDP-L-Fuc (M01016)
GDP-Man biosynthesis, Fru-6P => GDP-Man (M01000)
